Hopanoid biosynthesis in Streptomyces xanthii

Class: Secondary metabolite biosynthesis. Proteins placed by automatic annotation (unreviewed entries).

Other members. Genes: shc (IAG42_05315, A0A7H1B2Z4)
